Organism: Rattus norvegicus (translated from human by orthology)

Regulation collected from pathway and interaction resources:
1. A6IXY6 activates [this gene product] [ACSN, HINT, HPRD, IntAct, Lit-BM-17, SPIKE, Wang; PMID 11708773, 11955436, 11967263, 12051714, 15181457, 15252039, 16940750, 17615296, 19751508, 22270359, 7542250, 8666229, 16549780, 33961781, 8576241, 9242638, 9584154, 11591653, 25609649, 16189514, 8999959]
2. Tcf3 activates [this gene product] [ACSN, Cui2007, HINT, HPRD, IntAct, Lit-BM-17, NetPath, SPIKE, Wang; PMID 11708773, 11955436, 11967263, 12051714, 15181457, 15252039, 16940750, 17615296, 19751508, 22270359, 7542250, 8666229, 10915743, 19321746, 33961781, 35440621, 9242638, 11591653, 22354994, 26735018, 1922066]
3. A6HC66 activates [this gene product] [ACSN, Wang; PMID 10403805, 11566883, 11708773, 12080085, 12829734, 13130303, 15181457, 15252039, 15451019, 16887934, 17615296, 1823643, 7539918, 8943284, 9159130, 9278421, 9746763]
4. Arnt activates [this gene product] [ACSN, Wang; PMID 10403805, 11566883, 11708773, 12080085, 12829734, 13130303, 15181457, 15252039, 15451019, 16887934, 17615296, 1823643, 7539918, 8943284, 9159130, 9278421, 9746763]
5. Ctnnb1 activates [this gene product] [ACSN, Wang; PMID 11708773, 11955436, 11967263, 12051714, 15181457, 15252039, 16940750, 17615296, 19751508, 22270359, 7542250, 8666229]
6. Cdk2 inhibits [this gene product] [CancerCellMap, HINT, HPRD, HPRD-phos, PhosphoPoint, PhosphoSite, REACH, SIGNOR, Sparser, iPTMnet, phosphoELM; PMID 9029153, 9372912, 14733935, 28122577]
7. Dyrk1b inhibits [this gene product] [PhosphoSite, REACH, SIGNOR, Sparser, iPTMnet; PMID 26735018, 26756672, 32640193]
8. Asb4 inhibits [this gene product] [SIGNOR; PMID 24586788]
9. Tcf7l2 activates [this gene product] [NetPath, Wang; PMID 11756408]
10. Tp53 (Cellular tumor antigen p53) activates [this gene product] [SPIKE; PMID 16557594]
11. Zbtb16 activates [this gene product] [SPIKE; PMID 19723763]
12. Signalling regulators without a cited paper, each activates [this gene product]: Akt1, Grk2, Pim1, Prkaca, Smad1, Smad4, Smad5, Smad9 [Wang]; Dab2 [Cui2007, Wang]
13. Signalling regulators without a cited paper, each inhibits [this gene product]: Hdac3, Max, Myc [Wang]
14. Myc (Myc proto-oncogene protein) induces transcription of [this gene product] [DoRothEA-A, ExTRI, HTRI, HTRIdb, NTNU.Curated, RegNetwork, TRED, TRRUST, DoRothEA confidence A; PMID 12447693, 12545167, 12695333, 12824180, 18437010, 18483244]
15. Tp53 (Cellular tumor antigen p53) induces transcription of [this gene product] [ExTRI, NTNU.Curated, TRRUST, DoRothEA confidence D; PMID 16557594, 18701504, 21608079]
16. A6HC66 induces transcription of [this gene product] [ExTRI, FANTOM4, PAZAR, RegNetwork, TFactS, TFe, TRED, DoRothEA confidence A; PMID 11955624, 15252039]
17. Ctnnb1 induces transcription of [this gene product] [NTNU.Curated, TFactS; PMID 11572874, 12095419]
18. Gata4 (Transcription factor GATA-4) induces transcription of [this gene product] [ExTRI, GEREDB, GOA, NTNU.Curated; PMID 17559079, 21330551]
19. A0A0G2JSI8 regulates transcription of [this gene product] [HTRIdb; PMID 20610535]
20. A0A0G2K2R3 induces transcription of [this gene product] [GEREDB, TRRUST, DoRothEA confidence D; PMID 20565746]
21. A0A8I6A679 induces transcription of [this gene product] [TRRUST, DoRothEA confidence D; PMID 24801987]
22. A0A8I6AMA1 induces transcription of [this gene product] [ReMap, TRRUST, DoRothEA confidence B; PMID 12670915]
23. A6K0R2 induces transcription of [this gene product] [GEREDB, TRRUST, DoRothEA confidence D; PMID 20565746]
24. A6K6Z2 induces transcription of [this gene product] [TFactS; PMID 16100571]
25. Arnt regulates transcription of [this gene product] [PAZAR; PMID 15252039]
26. B0BMU5 represses transcription of [this gene product] [JASPAR, NTNU.Curated, SIGNOR, TRRUST, DoRothEA confidence A; PMID 17068183]
27. Egr1 induces transcription of [this gene product] [ExTRI, NTNU.Curated, PAZAR, Pavlidis2021, ReMap, DoRothEA confidence B; PMID 17631285]
28. Fli1 induces transcription of [this gene product] [FANTOM4, RegNetwork, TRED, TRRUST, DoRothEA confidence A; PMID 12447693]
29. Foxo1 (Forkhead box protein O1) induces transcription of [this gene product] [TFactS; PMID 16100571]
30. Foxp3 regulates transcription of [this gene product] [HTRIdb; PMID 20554955]
31. Rfx1 induces transcription of [this gene product] [ExTRI, NTNU.Curated; PMID 17630394]
32. Smad1 induces transcription of [this gene product] [KEGG, RegNetwork, TFactS, TRED, DoRothEA confidence A; PMID 20674548]
33. Smad4 (SMAD family member 4) induces transcription of [this gene product] [ExTRI, GOA, KEGG, NTNU.Curated, ReMap, DoRothEA confidence B; PMID 21330551]
34. Smad5 (SMAD family member 5) induces transcription of [this gene product] [TFactS; PMID 20674548]
35. Smad9 induces transcription of [this gene product] [ARACNe-GTEx, KEGG, TFactS, DoRothEA confidence D; PMID 20674548]
36. Tp63 (Tumor protein 63) represses transcription of [this gene product] [ExTRI, TRRUST, DoRothEA confidence D; PMID 21478550]
37. Zbtb16 induces transcription of [this gene product] [TRRUST, DoRothEA confidence D; PMID 19723763]
38. Zbtb18 represses transcription of [this gene product] [NTNU.Curated; PMID 22234186]
39. Phosphorylation at Ser5 by Cdk2 [HPRD, KEA, REACH, SIGNOR, Sparser, phosphoELM; PMID 9029153, 14733935, 28122577]
40. Phosphorylation at Thr27 by Dyrk1b [PhosphoSite, REACH, SIGNOR, Sparser; PMID 26735018, 32640193]; Dyrk1a [PhosphoSite, REACH, RLIMS-P, Sparser; PMID 26735018]
41. Binding partners, no direction known: A0A8I6A0M5 [Cui2007, HPRD, NetPath, SPIKE, Wang; PMID 9242638]; A0A8I6ASJ8 [CancerCellMap, Cui2007, HPRD, NetPath, SPIKE, Wang; PMID 10022839, 11134340]; A6IFX9 [CancerCellMap, Cui2007, HPRD, NetPath, SPIKE, Wang; PMID 10022839]; A6IGC9 [Cui2007, HPRD, NetPath, SPIKE, Wang; PMID 9242638]; A6JHG7 [Cui2007, HPRD, NetPath, SPIKE, Wang; PMID 11134340]; A6K5R6 [IntAct, TRIP; PMID 16311606]; A6KCA8 [Cui2007, Wang]; Akr1c1 [Cui2007, Wang]; Akr1c3l1 [Cui2007, Wang]; Atf3 [Cui2007, Wang]; D3ZS54 [HINT, HuRI, IntAct; PMID 33961781, 32296183]; ENSRNOG00000069878 [HPRD, NetPath, SPIKE, Wang; PMID 11940648]; Elk1 [CancerCellMap, HPRD, NetPath, SPIKE, Wang; PMID 10022839, 11756408]; Grb10 [Cui2007, Wang]; Hes1 [Cui2007, HPRD, NetPath, SPIKE, Wang; PMID 11756408]; [this gene product] [HINT, HPRD, NetPath; PMID 10891368, 16549780, 23119064, 10022839, 10585876, 11034201, 11134340, 11756408, 11940648, 1922066, 9242638]; Id3 [Cui2007, Wang]; LOC102556096 [HPRD, NetPath, SPIKE, Wang; PMID 11940648]; Lrif1 [HPRD, SPIKE; PMID 16169070]; Msc [CancerCellMap, HPRD, SPIKE; PMID 11560778, 16189514]; Myog [Cui2007, HPRD, NetPath, Wang; PMID 9242638]; Nedd9 [HPRD, Lit-BM-17; PMID 10502414]; Pax5 [Cui2007, HPRD, NetPath, SPIKE, Wang; PMID 11134340]; Pax8 [Cui2007, HPRD, NetPath, SPIKE, Wang; PMID 11134340]; Pdlim5 [DIP, IntAct; PMID 16549780]; Rb1 [CancerCellMap, HINT, HPRD, NetPath, SPIKE, Wang; PMID 11034201, 7926730]; Rbl1 [HPRD, NetPath, SPIKE, Wang; PMID 11034201]; Rbl2 [BioGRID, HPRD, NetPath, SPIKE, Wang; PMID 16776654, 11034201]; Srebf1 [NetPath, SPIKE, Wang; PMID 10585876]; Unc119 [HPRD, SPIKE; PMID 16169070]

Target: Id2
Identifier: P41137
Protein name: DNA-binding protein inhibitor ID-2